Organism: Stachybotrys elegans. Proteins placed by automatic annotation (unreviewed entries).

Other members. Genes: B0I35DRAFT_407368 (A0A8K0T0B6), B0I35DRAFT_404165 (A0A8K0T818)

Pathway: protein neddylation (protein modification) in Stachybotrys elegans.
